EMBL GEMs Lactobacillus sharpeae JCM 1186 DSM 20505: Transport, Outer Membrane
Organism: Lactobacillus sharpeae JCM 1186 DSM 20505
5 reactions and 1 gene.
The model file names no subsystems; reactions are grouped by the subsystem or pathway that their identifiers have in BiGG, VMH, KEGG or MetaCyc, so a group may be only a fragment of its pathway.

1. Ketogluconate transport via diffusion  extracellular to periplasm
   2-Dehydro-D-gluconate [extracellular space] <-> 2-Dehydro-D-gluconate [periplasm]

2. Fe-enterobactin transport via ton system (extracellular)
   Fe-enterobactin [extracellular space] + H+ [periplasm] -> H+ [cytosol] + Fe-enterobactin [periplasm]

3. 4-hydroxyphenylacetate transport via diffusion (extracellular to periplasm)
   4-Hydroxyphenylacetate [extracellular space] <-> 4-Hydroxyphenylacetate [periplasm]
   Genes: WP_054678064.1

4. Salmochelin S4 Fe III transport via ton system extracellular
   H+ [periplasm] + Salmochelin-S4-Fe-III [extracellular space] -> H+ [cytosol] + Salmochelin-S4-Fe-III [periplasm]

5. Uridine transport via diffusion (extracellular to periplasm)
   Uridine [extracellular space] <-> Uridine [periplasm]